# Glycine, serine and threonine metabolism - Nymphaea colorata (blue-petal water lily)
KEGG pathway ncol00260
Organism: Nymphaea colorata (blue-petal water lily) (Eukaryotes > Plants > Basal angiosperms > Water-lily family)
Genes are placed on KEGG's reference pathway by orthology. The organism may not use every step.
Class: Metabolism > Amino acid metabolism

[Threonine biosynthesis, aspartate => homoserine => threonine (module M00018, complete in this genome)]
Step 1: L-Aspartate => 4-Phospho-L-aspartate. ATP + L-Aspartate <=> ADP + 4-Phospho-L-aspartate (R00480, EC 2.7.2.4). Catalysed by aspartate kinase: 116257953, 116248332; bifunctional aspartokinase / homoserine dehydrogenase 1: 116256532.
Step 2: 4-Phospho-L-aspartate => L-Aspartate 4-semialdehyde. L-Aspartate 4-semialdehyde + Orthophosphate + NADP+ <=> 4-Phospho-L-aspartate + NADPH + H+ (R02291, EC 1.2.1.11). Catalysed by aspartate-semialdehyde dehydrogenase: 116263719.
Step 3: L-Aspartate 4-semialdehyde <=> L-Homoserine. L-Homoserine + NAD+ <=> L-Aspartate 4-semialdehyde + NADH + H+ (R01773, EC 1.1.1.3). Catalysed by bifunctional aspartokinase / homoserine dehydrogenase 1: 116256532. Alternatively: L-Homoserine + NADP+ <=> L-Aspartate 4-semialdehyde + NADPH + H+ (R01775, EC 1.1.1.3). Catalysed by bifunctional aspartokinase / homoserine dehydrogenase 1: 116256532.
Step 4: L-Homoserine => O-Phospho-L-homoserine. ATP + L-Homoserine <=> ADP + O-Phospho-L-homoserine (R01771, EC 2.7.1.39). Catalysed by homoserine kinase: 116248619.
Step 5: O-Phospho-L-homoserine => L-Threonine. O-Phospho-L-homoserine + H2O <=> L-Threonine + Orthophosphate (R01466, EC 4.2.3.1). Catalysed by threonine synthase: 116257532.

[Serine biosynthesis, glycerate-3P => serine (module M00020, complete in this genome)]
Step 1: 3-Phospho-D-glycerate <=> 3-Phosphonooxypyruvate. 3-Phospho-D-glycerate + NAD+ <=> 3-Phosphonooxypyruvate + NADH + H+ (R01513, EC 1.1.1.95). Catalysed by D-3-phosphoglycerate dehydrogenase / 2-oxoglutarate reductase: 116261586, 116251333, 116253482.
Step 2: 3-Phosphonooxypyruvate <=> O-Phospho-L-serine. O-Phospho-L-serine + 2-Oxoglutarate <=> 3-Phosphonooxypyruvate + L-Glutamate (R04173, EC 2.6.1.52). Catalysed by phosphoserine aminotransferase: 116261683, 116253814.
Step 3: O-Phospho-L-serine => L-Serine. O-Phospho-L-serine + H2O <=> L-Serine + Orthophosphate (R00582, EC 3.1.3.3). Catalysed by phosphoserine phosphatase: 116263094, 116253905.

[Betaine biosynthesis, choline => betaine (module M00555, complete in this genome)]
Step 1: Choline => Betaine aldehyde. Choline + Oxygen + 2 Reduced ferredoxin + 2 H+ <=> Betaine aldehyde + 2 H2O + 2 Oxidized ferredoxin (R07409, EC 1.14.15.7). Catalysed by choline monooxygenase: 116250629.
Step 2: Betaine aldehyde => Betaine. Betaine aldehyde + NAD+ + H2O <=> Betaine + NADH + 2 H+ (R02565, EC 1.2.1.8). Catalysed by betaine-aldehyde dehydrogenase: 116259316; aldehyde dehydrogenase family 7 member A1: 116258957. Alternatively: Betaine aldehyde + NADP+ + H2O <=> Betaine + NADPH + 2 H+ (R02566, EC 1.2.1.8). Catalysed by betaine-aldehyde dehydrogenase: 116259316; aldehyde dehydrogenase family 7 member A1: 116258957.

[Glycine cleavage system (module M00621, complete in this genome)]
Step 1: Glycine + Lipoylprotein <=> [Protein]-S8-aminomethyldihydrolipoyllysine + CO2 (R03425, EC 1.4.4.2). Catalysed by glycine cleavage system P protein (glycine dehydrogenase): 116258789.
Step 2: [Protein]-S8-aminomethyldihydrolipoyllysine + Tetrahydrofolate <=> Dihydrolipoylprotein + 5,10-Methylenetetrahydrofolate + Ammonia (R04125, EC 2.1.2.10). Catalysed by glycine cleavage system T protein (aminomethyltransferase): 116264397.
Step 3: Dihydrolipoylprotein => Lipoylprotein. Dihydrolipoylprotein + NAD+ <=> Lipoylprotein + NADH + H+ (R03815, EC 1.8.1.4). Catalysed by dihydrolipoyl dehydrogenase: 116262105, 116254757.
Step 4: From the substrate of step 2: Glycine + Tetrahydrofolate => Ammonia + 5,10-Methylenetetrahydrofolate. Glycine + Tetrahydrofolate + NAD+ <=> 5,10-Methylenetetrahydrofolate + Ammonia + CO2 + NADH + H+ (R01221, EC 1.4.1.27). Catalysed by glycine cleavage system P protein (glycine dehydrogenase): 116258789; dihydrolipoyl dehydrogenase: 116262105, 116254757; glycine cleavage system T protein (aminomethyltransferase): 116264397; glycine cleavage system H protein: 116263808, 116266257, 116267769.

[Betaine degradation, bacteria, betaine => pyruvate (module M00975, partly present)]
Step 1: Betaine => N,N-Dimethylglycine. Reaction R13016. No gene is listed for this step.
Step 2: N,N-Dimethylglycine => Sarcosine. Reaction R01564 or R01565 or R13028. No gene is listed for this step.
Step 3: Sarcosine => Glycine. Sarcosine + H2O + Oxygen <=> Glycine + Formaldehyde + Hydrogen peroxide (R00610, EC 1.5.3.1). Catalysed by sarcosine oxidase / L-pipecolate oxidase: 116264246.
Step 4: Glycine <=> L-Serine. 5,10-Methylenetetrahydrofolate + Glycine + H2O <=> Tetrahydrofolate + L-Serine (R00945, EC 2.1.2.1). Catalysed by glycine hydroxymethyltransferase: 116251110, 116251372, 116253576, 116266570, 116267271, 116248452, 116260027.
Step 5: L-Serine => Pyruvate. L-Serine <=> Pyruvate + Ammonia (R00220, EC 4.3.1.19). Catalysed by threonine dehydratase: 116247383, 116248878.

[Further reactions]
* L-Threonine <=> Glycine. L-Threonine <=> Glycine + Acetaldehyde (R00751, EC 4.1.2.48). Catalysed by threonine aldolase: 116265766.
* Aminoacetone => Methylglyoxal. Aminoacetone + H2O + Oxygen <=> Methylglyoxal + Ammonia + Hydrogen peroxide (R02529, EC 1.4.3.21). Catalysed by primary-amine oxidase: 116250522, 116257595.
* Glycine <=> Glyoxylate. Glycine + 2-Oxoglutarate <=> Glyoxylate + L-Glutamate (R00372, EC 2.6.1.4, 2.6.1.44). Catalysed by alanine-glyoxylate transaminase / (R)-3-amino-2-methylpropionate-pyruvate transaminase: 116248525, 116259254; alanine-glyoxylate transaminase / serine-glyoxylate transaminase / serine-pyruvate transaminase: 116267896; glutamate--glyoxylate aminotransferase: 116264138.
* Glycine <=> L-Allothreonine. L-Allothreonine <=> Glycine + Acetaldehyde (R06171, EC 4.1.2.48). Catalysed by threonine aldolase: 116265766.
* L-Threonine => 2-Oxobutanoate. L-Threonine <=> 2-Oxobutanoate + Ammonia (R00996, EC 4.3.1.19). Catalysed by threonine dehydratase: 116247383, 116248878.
* L-Serine <=> Hydroxypyruvate. L-Serine + Pyruvate <=> Hydroxypyruvate + L-Alanine (R00585, EC 2.6.1.51). Catalysed by alanine-glyoxylate transaminase / serine-glyoxylate transaminase / serine-pyruvate transaminase: 116267896.
* L-Serine <=> Glycine. L-Serine + Glyoxylate <=> Hydroxypyruvate + Glycine (R00588, EC 2.6.1.45). Catalysed by alanine-glyoxylate transaminase / serine-glyoxylate transaminase / serine-pyruvate transaminase: 116267896.
* L-Serine => L-Tryptophan. L-Serine + Indoleglycerol phosphate <=> L-Tryptophan + D-Glyceraldehyde 3-phosphate + H2O (R02722, EC 4.2.1.20). Catalysed by tryptophan synthase alpha chain: 116245844; tryptophan synthase beta chain: 116263055, 116245708; tryptophan synthase beta chain: 116258455.
* D-Glycerate <=> Hydroxypyruvate. D-Glycerate + NAD+ <=> Hydroxypyruvate + NADH + H+ (R01388, EC 1.1.1.29, 1.1.1.81). Catalysed by glycerate dehydrogenase: 116260542, 116246889; glyoxylate/hydroxypyruvate reductase: 116261363.
* D-Glycerate <=> Hydroxypyruvate. D-Glycerate + NADP+ <=> Hydroxypyruvate + NADPH + H+ (R01392, EC 1.1.1.79, 1.1.1.81). Catalysed by glyoxylate/hydroxypyruvate reductase: 116261363.
* D-Glycerate => 3-Phospho-D-glycerate. ATP + D-Glycerate <=> ADP + 3-Phospho-D-glycerate (R01514, EC 2.7.1.31). Catalysed by D-glycerate 3-kinase: 116267746.
* 2-Phospho-D-glycerate <=> 3-Phospho-D-glycerate (R01518, EC 5.4.2.11, 5.4.2.12). Catalysed by 2,3-bisphosphoglycerate-dependent phosphoglycerate mutase: 116258418; 2,3-bisphosphoglycerate-independent phosphoglycerate mutase: 116254341; 2,3-bisphosphoglycerate-dependent phosphoglycerate mutase: 116258613.

[Modules complete in this genome]
* Serine biosynthesis, glycerate-3P => serine (M00020)
* Threonine biosynthesis, aspartate => homoserine => threonine (M00018)
* Betaine biosynthesis, choline => betaine (M00555)
* Glycine cleavage system (M00621)
